Gut microbiome atlas model msp_1085: Glutathione metabolism
Organism: unclassified Oscillibacter (metagenomic species pangenome msp_1085)
3 reactions.
The model file names no subsystems; reactions are grouped by the subsystem or pathway that their identifiers have in BiGG, VMH, KEGG or MetaCyc, so a group may be only a fragment of its pathway.

1. Isocitrate:NADP+ oxidoreductase (decarboxylating) (rxn00198), EC 1.1.1.42
   NADP + Isocitrate -> NADPH + CO2 + 2-Oxoglutarate  (cytosol)

2. glutathione hydralase (periplasmic) (rxn00350), EC 2.3.2.2, 3.4.11.4
   H2O + GSH <-> L-Glutamate + Cys-Gly  (cytosol)

3. membrane alanyl aminopeptidase (rxn00650), EC 3.4.11.2, 3.4.11.1, 3.4.11.23, 3.4.13.3
   H2O + Cys-Gly <-> Glycine + L-Cysteine  (cytosol)